FMN biosynthesis in Herminiimonas fonticola

Class: Cofactor biosynthesis. Proteins placed by automatic annotation (unreviewed entries).

Sub-pathway: FMN from riboflavin (ATP route)
Step 1 of 1: riboflavin kinase (EC 2.7.1.26); FAD synthase (EC 2.7.7.2). Genes: EV677_1829 (A0A4R6G5N6)
  riboflavin + ATP = FMN + ADP + H(+) [RHEA:14357]
  FMN + ATP + H(+) = FAD + diphosphate [RHEA:17237]
